Organism: Calamus simplicifolius
Source: MapMan bin assignment (PLAZA 5.0)

Genes assigned to this bin (1):
- CALSI_Maker00009684

MapMan bin: Multi-process regulation > calcium-dependent signalling > SnRK2-interacting calcium sensor activities > SCSsister-clade calcium sensor
Identifier: 27.7.3.2
Parent bin: Multi-process regulation > calcium-dependent signalling > SnRK2-interacting calcium sensor activities
